Clusters of the STRING functional association network
Organism: Kosakonia radicincitans

Mixed, incl. D-Glutamine and D-glutamate metabolism, and Domain of unknown function (DUF333): APG20985.1, APG17707.1, APG17708.1, APG17976.1, glsB, APG17978.1, APG20544.1, murI
Mixed, incl. Basic amino acid transport, and Exoribonuclease II activity: grxA, APG17430.1, yccS, APG17500.1, rnb, APG20344.1
Bacterial-type flagellum: flgB, flgC, flgD, flgE, flgF, flgG, flgH, flgI, flgK, flgL, flhA, flhB, fliE, fliF-2, fliG, fliH, fliI, fliJ, fliK, fliL, fliM, fliN, fliO, fliP, fliQ, fliR, fliR-2, fliQ-2, fliP-2, fliO-2, fliN-2, fliM-2, fliL-2, APG19347.1, fliJ-2, fliI-2, fliH-2, fliG-2, fliF, fliE-2, flhB-2, flhA-2, fliS-2, APG19363.1, APG19364.1, flgL-2, flgK-2, flgJ-2, flgI-2, flgH-2, flgG-2, flgF-2, APG19386.1, APG19387.1, flgC-2, flgB-2, flgA-2
Bacterial-type flagellum basal body, and Bacterial-type flagellum organization: flgB, flgC, flgD, flgE, flgF, flgG, flgH, flgI, flgK, flgL, flhA, flhB, fliE, fliF-2, fliG, fliH, fliI, fliJ, fliK, fliL, fliM, fliN, fliO, fliP, fliQ, fliR, fliR-2, fliQ-2, fliP-2, fliO-2, fliN-2, fliM-2, fliL-2, APG19347.1, fliJ-2, fliI-2, fliH-2, fliG-2, fliF, fliE-2, flhB-2, flhA-2, flgJ-2, flgI-2, flgH-2, flgG-2, flgF-2, APG19386.1, APG19387.1, flgC-2, flgB-2, flgA-2
Bacterial-type flagellum basal body, and Bacterial flagellum protein export: flhA, flhB, fliE, fliF-2, fliG, fliH, fliI, fliJ, fliK, fliL, fliM, fliN, fliO, fliP, fliQ, fliR, fliR-2, fliQ-2, fliP-2, fliO-2, fliN-2, fliM-2, fliL-2, APG19347.1, fliJ-2, fliI-2, fliH-2, fliG-2, fliF, flhB-2, flhA-2
Bacterial-type flagellum basal body, and Bacterial flagellum protein export: flhA, flhB, fliE, fliF-2, fliG, fliH, fliI, fliJ, fliK, fliL, fliM, fliN, fliO, fliP, fliQ, fliR, fliR-2, fliQ-2, fliP-2, fliN-2, fliM-2, fliG-2, fliF, flhB-2, flhA-2
Mixed, incl. Bacterial flagellum protein export, and Bacterial export proteins, family 1: flhA, flhB, fliP, fliQ, fliR, fliR-2, fliQ-2, fliP-2, fliN-2, fliM-2, fliG-2, fliF, flhB-2, flhA-2
Bacterial flagellum protein export, and Bacterial export proteins, family 1: fliR-2, fliQ-2, fliP-2, flhB-2, flhA-2
Bacterial flagellum protein export, and Bacterial export proteins, family 1: flhA, flhB, fliP, fliQ, fliR
Cytoskeletal motor activity, and Flagellar biosynthesis protein, FliO: fliE, fliF-2, fliG, fliH, fliI, fliJ, fliK, fliL, fliM, fliN, fliO
Cytoskeletal motor activity: fliF-2, fliG, fliH, fliI, fliM, fliN
Mixed, incl. Flagellar FliJ protein, and Flagellar assembly protein FliH: fliO-2, fliL-2, APG19347.1, fliJ-2, fliI-2, fliH-2
Bacterial-type flagellum basal body, rod, and Flagella basal body rod protein: flgB, flgC, flgD, flgE, flgF, flgG, flgH, flgI, flgJ-2, flgI-2, flgH-2, flgG-2, flgF-2, APG19386.1, APG19387.1, flgC-2, flgB-2
Flagella basal body rod protein, and FlgD Ig-like domain: flgG-2, flgF-2, APG19386.1, APG19387.1, flgC-2, flgB-2
Flagella basal body rod protein, and FlgD Ig-like domain: flgB, flgC, flgD, flgE, flgF
Bacterial-type flagellum hook, and Flagellar protein FliS: fliS-2, APG19363.1, APG19364.1, flgL-2, flgK-2
OmpA family, and MotA/TolQ/ExbB proton channel family: motB, motA, motB-2, motA-2, APG20550.1
Mixed, incl. RNA polymerase activity, and FlgN protein: APG16389.1, flgN, flgM, flgA, fliZ, fliA, APG18651.1, fliD, fliS, fliT, fliA-2, flgM-2, APG19392.1
RNA polymerase activity, and Anti-sigma-28 factor, FlgM: APG16389.1, fliZ, fliA, fliA-2, flgM-2
Taxis: APG16148.1, APG16193.1, APG16194.1, APG16289.1, APG16322.1, APG16411.1, APG16675.1, APG17076.1, APG17114.1, APG17166.1, APG17389.1, APG17513.1, APG17703.1, APG17705.1, APG17907.1, APG17988.1, APG18082.1, APG18141.1, APG18218.1, APG18335.1, APG18420.1, cheZ, cheY, cheB, cheR, tap, tar, cheW, cheA, APG18853.1, APG21048.1, APG19080.1, APG19111.1, APG19354.1, cheB-2, cheY-2, cheZ-2, cheW-2, cheA-2, APG19378.1, APG20035.1, APG20036.1
Bacterial chemotaxis: APG16148.1, APG16193.1, APG16194.1, APG16289.1, APG16322.1, APG16675.1, APG17076.1, APG17114.1, APG17166.1, APG17389.1, APG17513.1, APG17705.1, APG17907.1, APG17988.1, APG18082.1, APG18218.1, APG18335.1, APG18420.1, cheZ, cheY, cheB, cheR, tap, tar, cheW, cheA, APG21048.1, APG19080.1, APG19111.1, APG19354.1, cheB-2, cheY-2, cheZ-2, cheW-2, cheA-2, APG19378.1, APG20035.1
Mixed, incl. Prohibitin homologues, and tRNA threonylcarbamoyladenosine modification: nnrD, tsaE, miaA, hfq, hflX, hflK, hflC, pcnB, A3780_05415, APG17026.1, APG17027.1, APG17028.1, tsaB, tsaD, hflB, rrmJ
Bacterial chemotaxis: APG16193.1, APG16194.1, APG16322.1, APG16675.1, APG17076.1, APG17166.1, APG17389.1, APG17513.1, APG17705.1, APG17907.1, APG17988.1, APG18218.1, APG18335.1, APG18420.1, cheZ, cheY, cheB, cheR, tap, tar, cheW, cheA, APG21048.1, APG19080.1, APG19111.1, APG19354.1, cheB-2, cheY-2, cheZ-2, cheW-2, cheA-2, APG19378.1
Bacterial chemotaxis: APG16193.1, APG16194.1, APG16322.1, APG16675.1, APG17076.1, APG17166.1, APG17389.1, APG17513.1, APG17907.1, APG18218.1, cheZ, cheY, cheB, cheR, tap, tar, cheW, cheA, APG21048.1, APG19111.1, APG19354.1, cheB-2, cheY-2, cheZ-2, cheW-2, cheA-2, APG19378.1
Bacterial chemotaxis: APG16193.1, APG16322.1, APG16675.1, APG17389.1, APG17513.1, APG18218.1, cheZ, cheY, cheB, cheR, tap, tar, cheW, cheA, APG21048.1, APG19111.1, APG19354.1, cheB-2, cheY-2, cheZ-2, cheW-2, cheA-2
Mixed, incl. Two component signalling adaptor domain, and Regulation of chemotaxis: APG17389.1, APG18218.1, cheZ, cheY, cheB, cheR, tap, tar, cheW, cheA, APG21048.1, APG19354.1, cheB-2, cheY-2, cheZ-2, cheW-2, cheA-2
Prohibitin homologues, and FtsJ-like methyltransferase: hflX, hflK, hflC, hflB, rrmJ
Two component signalling adaptor domain, and Homologues of the ligand binding domain of Tar: APG18218.1, cheB, cheR, tap, tar, cheW, cheA, APG19354.1, cheB-2, cheW-2, cheA-2
Two component signalling adaptor domain, and Homologues of the ligand binding domain of Tar: cheB, cheR, tap, tar, cheW, cheA
Two component signalling adaptor domain, and Demethylation: APG18218.1, APG19354.1, cheB-2, cheW-2, cheA-2
Regulation of chemotaxis, and Receptor: APG17389.1, cheZ, cheY, cheY-2, cheZ-2
Flagellar transcriptional activator (FlhD), and Flagellar transcriptional activator (FlhC): flhC, flhD, flhD-2, flhC-2, flhC-3, flhD-3
Mixed, incl. Transcription cis-regulatory region binding, and Peptidyl-histidine modification: APG17040.1, APG17041.1, APG17042.1, APG17043.1, APG17044.1
Diguanylate cyclase, and Putative diguanylate phosphodiesterase: A3780_00010, APG16052.1, APG16344.1, APG16427.1, APG20945.1, APG17284.1, APG17560.1, APG17706.1, APG17802.1, APG17917.1, APG17979.1, APG17980.1, APG17981.1, APG18051.1, APG18072.1, APG18073.1, APG18107.1, APG18111.1, APG18112.1, APG21016.1, APG18252.1, APG18253.1, pdeR, APG18273.1, APG18382.1, APG21029.1, APG18533.1, APG18658.1, yedQ, APG18921.1, APG19067.1, APG19090.1, APG19094.1, APG21055.1, APG19095.1, APG19096.1, APG19097.1, APG19182.1, APG19368.1, APG19481.1, APG19662.1, APG19663.1, APG19669.1, APG19797.1, csrD, APG20178.1, pdeH, hmsP, APG20461.1, APG20462.1, APG20463.1, APG20825.1
Diguanylate cyclase, and Putative diguanylate phosphodiesterase: A3780_00010, APG16052.1, APG16344.1, APG16427.1, APG20945.1, APG17284.1, APG17560.1, APG17706.1, APG17802.1, APG17917.1, APG17979.1, APG17980.1, APG17981.1, APG18051.1, APG18072.1, APG18073.1, APG21016.1, APG18252.1, APG18253.1, pdeR, APG18273.1, APG18382.1, APG21029.1, APG18533.1, APG18658.1, yedQ, APG18921.1, APG19067.1, APG19182.1, APG19368.1, APG19481.1, APG19662.1, APG19663.1, APG19669.1, APG19797.1, csrD, APG20178.1, pdeH, hmsP, APG20461.1, APG20462.1, APG20463.1, APG20825.1
Putative diguanylate phosphodiesterase, and Diguanylate cyclase activity: A3780_00010, APG16052.1, APG16344.1, APG16427.1, APG20945.1, APG17284.1, APG17560.1, APG17706.1, APG17802.1, APG17979.1, APG17980.1, APG17981.1, APG18051.1, APG18072.1, APG18073.1, APG21016.1, APG18252.1, APG18253.1, APG18382.1, APG21029.1, APG18533.1, APG18658.1, yedQ, APG18921.1, APG19067.1, APG19182.1, APG19368.1, APG19481.1, APG19662.1, APG19663.1, APG19669.1, APG19797.1, csrD, APG20178.1, pdeH, hmsP, APG20825.1
Putative diguanylate phosphodiesterase, and Diguanylate cyclase activity: APG16052.1, APG16344.1, APG16427.1, APG20945.1, APG17284.1, APG17560.1, APG17706.1, APG17802.1, APG17979.1, APG17980.1, APG17981.1, APG18051.1, APG18072.1, APG18073.1, APG18252.1, APG18253.1, APG18382.1, APG21029.1, APG18533.1, APG18658.1, yedQ, APG18921.1, APG19067.1, APG19182.1, APG19662.1, APG19669.1, APG19797.1, csrD, pdeH, hmsP, APG20825.1
Putative diguanylate phosphodiesterase, and Diguanylate cyclase activity: APG16052.1, APG16344.1, APG20945.1, APG17284.1, APG17560.1, APG17802.1, APG18051.1, APG18072.1, APG18073.1, APG18252.1, APG18253.1, APG21029.1, APG18533.1, APG18658.1, yedQ, APG18921.1, APG19067.1, APG19182.1, APG19662.1, APG19669.1, APG19797.1, csrD, pdeH, hmsP, APG20825.1
Putative diguanylate phosphodiesterase, and Cell-substrate adhesion: APG16344.1, APG20945.1, APG17560.1, APG17802.1, APG18072.1, APG18073.1, APG18252.1, APG18253.1, APG21029.1, APG18533.1, APG18658.1, APG18921.1, APG19067.1, APG19182.1, APG19797.1, csrD, pdeH
Putative diguanylate phosphodiesterase: APG16344.1, APG20945.1, APG17560.1, APG17802.1, APG18252.1, APG18253.1, APG18921.1, APG19182.1, APG19797.1, csrD, pdeH
